Organism: Botrimarina mediterranea. Proteins placed by automatic annotation (unreviewed entries).

Member: tRNA (guanine(46)-N(7))-methyltransferase (EC 2.1.1.33). Genes: trmB (Spa11_40710, A0A518KDI2)
  guanosine(46) in tRNA + S-adenosyl-L-methionine = N(7)-methylguanosine(46) in tRNA + S-adenosyl-L-homocysteine [RHEA:42708]

Pathway: N(7)-methylguanine-tRNA biosynthesis (trna modification) in Botrimarina mediterranea.
